# protein > synthesis > ribosome biogenesis > pre-rRNA processing and modifications > snoRNPs;protein > synthesis > ribosomal protein > eukaryotic > 60S subunit > L7A;protein > synthesis > ribosomal protein

Organism: Chlamydomonas reinhardtii
Source: MapMan bin assignment (MapMan 3, JGI v5.5)

protein > synthesis > ribosome biogenesis > pre-rRNA processing and modifications > snoRNPs;protein > synthesis > ribosomal protein > eukaryotic > 60S subunit > L7A;protein > synthesis > ribosomal protein > eukaryotic (1):
CHLRE_06g249250v5

Parent bin: protein > synthesis > ribosome biogenesis > pre-rRNA processing and modifications > snoRNPs;protein > synthesis > ribosomal protein > eukaryotic > 60S subunit > L7A;protein > synthesis
Child terms with annotated genes: protein > synthesis > ribosome biogenesis > pre-rRNA processing and modifications > snoRNPs;protein > synthesis > ribosomal protein > eukaryotic > 60S subunit > L7A;protein > synthesis > ribosomal protein > eukaryotic (1)
